Quorum sensing - Thermotoga maritima MSB8
KEGG pathway tmi02024
Organism: Thermotoga maritima MSB8 (Prokaryotes > Bacteria > Thermotogota > Thermotoga)
The steps and any description are KEGG's general ones. This genome's genes are matched to them by orthology.
Class: Cellular Processes > Cellular community - prokaryotes

[Genes]
  THEMA_02045: RNA-binding protein Hfq [K03666]
  THEMA_04095: anthranilate synthase [K01657; EC 4.1.3.27]
  THEMA_08670: branched-chain amino acid ABC transporter substrate-binding protein [K01999]
  THEMA_08665: branched-chain amino acid ABC transporter permease [K01997]
  THEMA_08660: ABC transporter permease [K01998]
  THEMA_08655: ABC transporter [K01995]
  THEMA_08650: amino acid ABC transporter ATPase [K01996]
  THEMA_02560: pectate lyase [K01728; EC 4.2.2.2]
  THEMA_05055: riboflavin deaminase [K11752; EC 3.5.4.26, 1.1.1.193]
  THEMA_05505: peptide ABC transporter substrate-binding protein [K15580]
  THEMA_05500: peptide ABC transporter permease [K15581]
  THEMA_05495: peptide ABC transporter permease [K15582]
  THEMA_05490: ABC transporter ATP-binding protein [K15583]
  THEMA_05485: peptide ABC transporter substrate-binding protein [K10823]
  THEMA_02020: peptide ABC transporter substrate-binding protein [K02035]
  THEMA_02390: peptide ABC transporter substrate-binding protein [K02035]
  THEMA_03180: peptide ABC transporter substrate-binding protein [K02035]
  THEMA_03225: peptide ABC transporter substrate-binding protein [K02035]
  THEMA_04450: peptide ABC transporter substrate-binding protein [K02035]
  THEMA_04525: peptide ABC transporter substrate-binding protein [K02035]
  THEMA_04645: peptide ABC transporter substrate-binding protein [K02035]
  THEMA_08200: ABC transporter substrate-binding protein [K02035]
  THEMA_08215: ABC transporter substrate-binding protein [K02035]
  THEMA_08335: peptide ABC transporter substrate-binding protein [K02035]
  THEMA_08590: peptide ABC transporter substrate-binding protein [K02035]
  THEMA_09025: peptide ABC transporter substrate-binding protein [K02035]
  THEMA_02015: ABC transporter substrate-binding protein [K02033]
  THEMA_02155: peptide ABC transporter permease [K02033]
  THEMA_03220: ABC transporter permease [K02033]
  THEMA_04445: ABC transporter permease [K02033]
  THEMA_04505: ABC transporter permease [K02033]
  THEMA_04650: peptide ABC transporter permease [K02033]
  THEMA_08220: peptide ABC transporter permease [K02033]
  THEMA_08340: ABC transporter permease [K02033]
  THEMA_08595: peptide ABC transporter permease [K02033]
  THEMA_09030: ABC transporter permease [K02033]
  THEMA_02010: peptide ABC transporter permease [K02034]
  THEMA_02160: peptide ABC transporter permease [K02034]
  THEMA_03215: peptide ABC transporter [K02034]
  THEMA_04440: peptide ABC transporter [K02034]
  THEMA_04510: peptide ABC transporter permease [K02034]
  THEMA_04655: peptide ABC transporter permease [K02034]
  THEMA_08225: peptide ABC transporter permease [K02034]
  THEMA_08345: peptide ABC transporter [K02034]
  THEMA_08575: peptide ABC transporter permease [K02034]
  THEMA_09035: peptide ABC transporter permease [K02034]
  dppD (THEMA_02165): peptide ABC transporter ATP-binding protein [K02031]
  THEMA_02180: ABC transporter ATP-binding protein [K02031]
  THEMA_03210: methionine ABC transporter ATP-binding protein [K02031]
  THEMA_04435: ABC transporter [K02031]
  THEMA_04515: ABC transporter ATP-binding protein [K02031]
  THEMA_04660: peptide ABC transporter ATPase [K02031]
  THEMA_08230: peptide ABC transporter ATPase [K02031]
  THEMA_08360: ABC transporter [K02031]
  THEMA_08580: peptide ABC transporter ATPase [K02031]
  dppD (THEMA_09040): peptide ABC transporter ATP-binding protein [K02031]
  THEMA_02025: peptide ABC transporter ATP-binding protein [K02032]
  THEMA_02170: peptide ABC transporter ATP-binding protein [K02032]
  THEMA_03205: peptide ABC transporter ATP-binding protein [K02032]
  THEMA_04430: peptide ABC transporter ATP-binding protein [K02032]
  THEMA_04520: peptide ABC transporter ATP-binding protein [K02032]
  THEMA_04665: peptide ABC transporter ATPase [K02032]
  THEMA_08235: peptide ABC transporter ATPase [K02032]
  THEMA_08350: peptide ABC transporter ATP-binding protein [K02032]
  THEMA_09045: peptide ABC transporter ATP-binding protein [K02032]
  THEMA_07010: membrane protein insertase YidC [K03217]
  THEMA_02430: preprotein translocase subunit SecE [K03073]
  THEMA_02290: preprotein translocase subunit SecG [K03075]
  secY (THEMA_06900): preprotein translocase subunit SecY [K03076]
  THEMA_00340: membrane protein [K03210]
  secA (THEMA_06390): preprotein translocase subunit SecA [K03070; EC 7.4.2.8]
  THEMA_01820: cell division protein FtsY [K03110]
  THEMA_06455: signal recognition particle protein Srp54 [K03106; EC 3.6.5.4]
